L-arabinan degradation in Venustampulla echinocandica

Class: Glycan metabolism. Proteins placed by automatic annotation (unreviewed entries).

Other members. Genes: BP5553_10136 (A0A370TAI2), BP5553_07066 (A0A370TIG3), BP5553_06417 (A0A370TJV5), BP5553_02931 (A0A370TST2), BP5553_03429 (A0A370TU95)
